Organism: Legionella londiniensis. Proteins placed by automatic annotation (unreviewed entries).

Sub-pathway: (R)-pantoate from 3-methyl-2-oxobutanoate
Step 1 of 2: 3-methyl-2-oxobutanoate hydroxymethyltransferase (EC 2.1.2.11). Genes: panB (Llon_0276, A0A0W0VSG4)
  (6R)-5,10-methylene-5,6,7,8-tetrahydrofolate + 3-methyl-2-oxobutanoate + H2O = 2-dehydropantoate + (6S)-5,6,7,8-tetrahydrofolate [RHEA:11824]

Sub-pathway: (R)-pantothenate from (R)-pantoate and beta-alanine
Step 1 of 1: pantoate--beta-alanine ligase (AMP-forming) (EC 6.3.2.1). Genes: panC (Llon_0277, A0A0W0VSE8)
  (R)-pantoate + beta-alanine + ATP = (R)-pantothenate + AMP + diphosphate + H(+) [RHEA:10912]

Pathway: (R)-pantothenate biosynthesis (cofactor biosynthesis) in Legionella londiniensis.
